Molybdopterin biosynthesis in Roseateles puraquae

Class: Cofactor biosynthesis. Proteins placed by automatic annotation (unreviewed entries).

Member: molybdopterin synthase (EC 2.8.1.12). Genes: CDO81_11265 (A0A254N8D5)
  2 [molybdopterin-synthase sulfur-carrier protein]-C-terminal-Gly-aminoethanethioate + cyclic pyranopterin phosphate + H2O = molybdopterin + 2 [molybdopterin-synthase sulfur-carrier protein]-C-terminal Gly-Gly + 2 H(+) [RHEA:26333]
Member: molybdopterin adenylyltransferase (EC 2.7.7.75). Genes: CDO81_01570 (A0A254NE77)
  molybdopterin + ATP + H(+) = adenylyl-molybdopterin + diphosphate [RHEA:31331]
Member: molybdopterin molybdotransferase (EC 2.10.1.1). Genes: CDO81_11320 (A0A254N8E7)
  adenylyl-molybdopterin + molybdate = Mo-molybdopterin + AMP + H(+) [RHEA:35047]
Member: GTP 3',8-cyclase (EC 4.1.99.22). Genes: moaA (CDO81_11860, A0A254N7A8)
  GTP + AH2 + S-adenosyl-L-methionine = (8S)-3',8-cyclo-7,8-dihydroguanosine 5'-triphosphate + 5'-deoxyadenosine + L-methionine + A + H(+) [RHEA:49576]
Member: cyclic pyranopterin monophosphate synthase (EC 4.6.1.17). Genes: moaC (CDO81_16740, A0A254N559)
  (8S)-3',8-cyclo-7,8-dihydroguanosine 5'-triphosphate = cyclic pyranopterin phosphate + diphosphate [RHEA:49580]
Other members. Genes: moaD (CDO81_11315, A0A254NG82)
